Phosphatidylglycerol biosynthesis in Pseudocercospora fijiensis CIRAD86

Class: Phospholipid metabolism. Proteins placed by automatic annotation (unreviewed entries).

Sub-pathway: phosphatidylglycerol from CDP-diacylglycerol
Step 1 of 2: CDP-diacylglycerol--glycerol-3-phosphate 1-phosphatidyltransferase (EC 2.7.8.5). Genes: MYCFIDRAFT_203843 (M2ZS89)
  a CDP-1,2-diacyl-sn-glycerol + sn-glycerol 3-phosphate = a 1,2-diacyl-sn-glycero-3-phospho-(1'-sn-glycero-3'-phosphate) + CMP + H(+) [RHEA:12593]
